Citrate cycle (TCA cycle) in Marinobacter similis
Subsystem of KBase model GCF_000830985.1, a genome-scale metabolic model of Marinobacter similis. It holds 7 reactions and 6 genes.
The model file names no subsystems; reactions are grouped by the subsystem or pathway that their identifiers have in BiGG, VMH, KEGG or MetaCyc, so a group may be only a fragment of its pathway.

1. Succinate:CoA ligase (ADP-forming) (rxn00285_c0), EC 6.2.1.5
   ATP + CoA + Succinate <-> ADP + Phosphate + Succinyl-CoA  (cytosol)
   Genes: AU14_RS02750 and AU14_RS02745

2. succinyl-CoA:enzyme N6-(dihydrolipoyl)lysine S-succinyltransferase (rxn01872_c0), EC 2.3.1.61
   Succinyl-CoA + Dihydrolipoamide <-> CoA + S-Succinyldihydrolipoamide  (cytosol)
   Genes: AU14_RS02760

3. 3-Carboxy-1-hydroxypropyl-ThPP:lipoamde (rxn02376_c0), EC 1.2.4.2
   Lipoamide + 3-Carboxy-1-hydroxypropyl-ThPP <-> TPP + S-Succinyldihydrolipoamide  (cytosol)
   Genes: AU14_RS02765

4. 2-Oxoglutarate:Thiamin diphosphate 2-oxidoreductase(decarboxylating (rxn00441_c0), EC 1.2.4.2
   2-Oxoglutarate + TPP + H+ -> CO2 + 3-Carboxy-1-hydroxypropyl-ThPP  (cytosol)
   Genes: AU14_RS02765

5. (S)-malate hydro-lyase (fumarate-forming) (rxn00799_c0), EC 4.2.1.2
   L-Malate <-> H2O + Fumarate  (cytosol)
   Genes: AU14_RS16070

6. isocitrate hydro-lyase (cis-aconitate-forming) (rxn01388_c0), EC 4.2.1.3
   Isocitrate <-> H2O + cis-Aconitate  (cytosol)
   Genes: AU14_RS07460

7. citrate hydro-lyase (cis-aconitate-forming) (rxn00974_c0), EC 4.2.1.3, 4.2.1.4
   Citrate <-> H2O + cis-Aconitate  (cytosol)
   Genes: AU14_RS07460

Genes: AU14_RS02765, AU14_RS02760, AU14_RS02750, AU14_RS02745, AU14_RS16070, AU14_RS07460